Lipid metabolism > glycerolipid biosynthesis > diacylglycerol > phosphatidate phosphatase (LPP-gamma)
Aquilegia oxysepala, MapMan bin assignment (PLAZA 5.0)

Identifier: 5.2.2.3
Parent bin: Lipid metabolism > glycerolipid biosynthesis > diacylglycerol

Genes assigned to this bin (1):
- Aqoxy4G03224
